Organism: Modestobacter muralis. Proteins placed by automatic annotation (unreviewed entries).

Sub-pathway: L-seryl-tRNA(Sec) from L-serine and tRNA(Sec)
Step 1 of 1: serine--tRNA ligase (EC 6.1.1.11). Genes: serS (GCU67_19215, A0A6P0HCI2)
  tRNA(Sec) + L-serine + ATP = L-seryl-tRNA(Sec) + AMP + diphosphate + H(+) [RHEA:42580]
  tRNA(Ser) + L-serine + ATP = L-seryl-tRNA(Ser) + AMP + diphosphate + H(+) [RHEA:12292]

Sub-pathway: selenocysteinyl-tRNA(Sec) from L-seryl-tRNA(Sec) (bacterial route)
Step 1 of 1: L-seryl-tRNA(Sec) selenium transferase (EC 2.9.1.1). Genes: selA (GCU67_08705, A0A6P0H5N9)
  L-seryl-tRNA(Sec) + selenophosphate + H(+) = L-selenocysteinyl-tRNA(Sec) + phosphate [RHEA:22728]

Pathway: selenocysteinyl-tRNA(Sec) biosynthesis (aminoacyl-trna biosynthesis) in Modestobacter muralis.
